MapMan bin: Lipid metabolism > lipid degradation > fatty acid degradation > glyoxylate cycle > isocitrate lyase
Species: Citrus clementina
Database: MapMan bin assignment (PLAZA 5.0)
Identifier: 5.7.3.6.3
Parent bin: Lipid metabolism > lipid degradation > fatty acid degradation > glyoxylate cycle

Genes assigned to this bin (1):
- LOC18050457 (isocitrate lyase)
